Protein translocation > chloroplast > outer envelope TOC translocation system > receptor GTPase (Toc90/120/132/159)
Ceratophyllum demersum, MapMan bin assignment (PLAZA 5.0)

Identifier: 23.1.2.2
Parent bin: Protein translocation > chloroplast > outer envelope TOC translocation system

Genes assigned to this bin (4):
- CDE02G2594
- CDE05G2499
- CDE05G3593
- CDE08G0833
